# Virion - Hepatitis viruses - Sander lucioperca (pikeperch)
KEGG pathway sluc03272
Organism: Sander lucioperca (pikeperch) (Eukaryotes > Animals > Fishes > other Teleostei)
Genes are placed on KEGG's reference pathway by orthology. The organism may not use every step.
Class: Genetic Information Processing > Information processing in viruses

## Genes
- 116044485: dipeptidyl peptidase 4-like isoform X1 [K01278; EC 3.4.14.5]
- 116049114: dipeptidyl peptidase 4 [K01278; EC 3.4.14.5]
- egfra (116046206): epidermal growth factor receptor [K04361; EC 2.7.10.1]
- 116056499: melanoma receptor tyrosine-protein kinase-like [K04361; EC 2.7.10.1]
- cldn19 (116036632): claudin-19 isoform X1 [K06087]
- 116037054: claudin-4-like [K06087]
- cldn3d (116037058): claudin c [K06087]
- cldn3c (116037059): claudin-3-like [K06087]
- 116037060: claudin-4-like [K06087]
- 116037061: claudin-4-like [K06087]
- cldn29 (116037062): claudin-like protein ZF-A89 [K06087]
- 116037063: claudin-like protein ZF-A89 [K06087]
- 116037064: claudin-like protein ZF-A89 [K06087]
- 116037066: claudin-4-like [K06087]
- cldn23l (116037642): claudin-23 [K06087]
- 116037805: claudin-14-like [K06087]
- cldnf (116039826): claudin f [K06087]
- 116039837: claudin-4-like [K06087]
- 116039849: claudin-4-like [K06087]
- 116039858: claudin-4-like [K06087]
- 116039868: claudin-3-like [K06087]
- 116039873: claudin-3-like [K06087]
- 116039877: claudin-4-like [K06087]
- 116039885: claudin-4-like [K06087]
- 116039893: claudin-4-like [K06087]
- 116039900: claudin-4-like [K06087]
- 116039910: claudin-4-like [K06087]
- cldn11b (116039986): claudin-11b [K06087]
- cldn5b (116041865): claudin-5b [K06087]
- cldn7a (116042279): claudin-7-A [K06087]
- 116042452: claudin-20 [K06087]
- 116042828: claudin-9-like [K06087]
- cldn15a (116043260): claudin-15a [K06087]
- 116044555: claudin-10-like [K06087]
- cldn10e (116044556): claudin-10 [K06087]
- si:ch211-181l5.2 (116044557): claudin-10 [K06087]
- 116044773: claudin-34-like [K06087]
- cldn15la (116045025): claudin 15-like a [K06087]
- 116045737: putative claudin-24 [K06087]
- cldn1 (116046180): claudin-1 [K06087]
- 116047227: claudin-4 [K06087]
- cldn10l2 (116047719): claudin-10 isoform X1 [K06087]
- 116047732: claudin-10-like isoform X1 [K06087]
- 116047739: claudin-10-like isoform X1 [K06087]
- 116047753: claudin-10-like isoform X1 [K06087]
- 116047768: claudin-10-like isoform X1 [K06087]
- 116047784: claudin-10-like isoform X1 [K06087]
- 116048377: claudin-8-like [K06087]
- cldn8.1 (116048378): claudin-8 [K06087]
- 116048379: claudin-4-like [K06087]
- cldn18 (116048809): claudin-18 [K06087]
- cldn23.1 (116048899): claudin 23a [K06087]
- cldn12 (116049520): claudin-12 [K06087]
- cldn5a (116054229): claudin 5a [K06087]
- 116055319: claudin-19 [K06087]
- 116055538: claudin-1-like [K06087]
- cldn2 (116056091): claudin-2 isoform X2 [K06087]
- cldn26 (116056786): putative claudin-24 [K06087]
- cldn11a (116057338): claudin-11a [K06087]
- cldn34a (116059011): claudin-34 [K06087]
- 116059012: putative claudin-24 [K06087]
- cldnk (116059573): claudin k [K06087]
- 116061741: claudin-20-like [K06087]
- cldn10b (116063355): claudin-10 isoform X1 [K06087]
- 116063413: claudin-18-like [K06087]
- cldni (116063846): claudin i [K06087]
- 116064942: claudin-7-B [K06087]
- cldn15b (116064971): claudin-15b [K06087]
- ocln1 (116037441): occludin [K06088]
- oclnb (116050670): occludin [K06088]
- oclna (116051015): occludin [K06088]
- si:ch73-61d6.3 (116056284): occludin [K06088]
- hspg2 (116043712): basement membrane-specific heparan sulfate proteoglycan core protein isoform X1 [K06255]
- cd9a (116045626): CD9 molecule a isoform X1 [K06460]
- 116060136: CD9 antigen-like isoform X1 [K06460]
- zgc:65811 (116065466): CD9 antigen isoform X1 [K06460]
- cd63 (116043511): CD63 antigen [K06497]
- 116061236: CD63 antigen-like [K06497]
- 116038520: CD81 antigen-like [K06508]
- 116067387: CD81 protein-like isoform X1 [K06508]
- lamp1b (116046366): lysosome-associated membrane glycoprotein 1b [K06528]
- lamp2 (116052296): lysosome-associated membrane glycoprotein 2 isoform X1 [K06528]
- lamp1a (116067801): lysosome-associated membrane glycoprotein 1a [K06528]
- epcam (116039361): epithelial cell adhesion molecule [K06737]
- tsg101a (116038739): tumor susceptibility 101a [K12183]
- 116040162: charged multivesicular body protein 4b-like isoform X1 [K12194]
- 116040688: charged multivesicular body protein 4b [K12194]
- chmp4ba (116051122): charged multivesicular body protein 4b [K12194]
- vps4a (116040159): vacuolar protein sorting-associated protein 4A [K12196]
- vps4b (116046057): vacuolar protein sorting-associated protein 4B isoform X1 [K12196]
- 116058924: vacuolar protein sorting-associated protein 4B-like [K12196]
- 116036606: charged multivesicular body protein 1b-like [K12197]
- chmp1a (116040161): charged multivesicular body protein 1a [K12197]
- 116064888: charged multivesicular body protein 1b [K12197]
- pdcd6ip (116066920): programmed cell death 6-interacting protein isoform X1 [K12200]
- ldlrb (116040497): low-density lipoprotein receptor isoform X1 [K12473]
- ldlra (116065316): low density lipoprotein receptor a [K12473]
- scarb1 (116041832): scavenger receptor class B member 1 isoform X1 [K13885]
- 116035438: sodium/bile acid cotransporter-like [K14341]
- slc10a1 (116066325): sodium/bile acid cotransporter [K14341]
- chmp7 (116050566): charged multivesicular body protein 7 [K15053]
- ist1 (116067746): IST1 homolog isoform X1 [K19476]
- tgoln2 (116053904): trans-Golgi network integral membrane protein [K27870]
